A KEGG organism pathway
Organism: Streptomyces carpaticus SCPM-O-B-9993 (Prokaryotes > Bacteria > Actinomycetota > Kitasatosporales)
The steps and any description are KEGG's general ones. This genome's genes are matched to them by orthology.
Only part of this genome's gene assignments is listed here.

Reactions
  4-Aminobutanoate <=> Succinate semialdehyde. 4-Aminobutanoate + 2-Oxoglutarate <=> Succinate semialdehyde + L-Glutamate (R01648, EC 2.6.1.19). Catalysed by 4-aminobutyrate aminotransferase / (S)-3-amino-2-methylpropionate transaminase / 5-aminovalerate transaminase: gabT (N0X72_22825).
  Pyruvate => (S)-2-Acetolactate. (S)-2-Acetolactate + CO2 <=> 2 Pyruvate (R00226, EC 2.2.1.6). Catalysed by acetolactate synthase I/III small subunit: ilvN (N0X72_22255).

The pathway described above: Butanoate metabolism - Streptomyces carpaticus SCPM-O-B-9993
KEGG pathway scaf00650
Class: Metabolism > Carbohydrate metabolism
